MapMan bin: Solute transport > carrier-mediated transport > DMT superfamily > NST-TPT group > nucleotide sugar transporter (ROCK)
Species: Utricularia gibba
Database: MapMan bin assignment (PLAZA 5.0)
Identifier: 24.2.1.1.9
Parent bin: Solute transport > carrier-mediated transport > DMT superfamily > NST-TPT group

Genes assigned to this bin (1):
- unitig_32.g10697
